A KEGG organism pathway
Organism: Burkholderia mallei NCTC 10247 (Prokaryotes > Bacteria > Betaproteobacteria > Burkholderia)
Genes are placed on KEGG's reference pathway by orthology. The organism may not use every step.

Reaction sequence 1
1. Pyruvate + Thiamin diphosphate => 2-(alpha-Hydroxyethyl)thiamine diphosphate. Pyruvate + Thiamin diphosphate <=> 2-(alpha-Hydroxyethyl)thiamine diphosphate + CO2 (R00014, EC 1.2.4.1). Catalysed by pyruvate dehydrogenase E1 component: pdhA (BMA10247_1502), BMA10247_A0512.
2. 2-(alpha-Hydroxyethyl)thiamine diphosphate + Enzyme N6-(lipoyl)lysine <=> [Dihydrolipoyllysine-residue acetyltransferase] S-acetyldihydrolipoyllysine + Thiamin diphosphate (R03270, EC 1.2.4.1). Catalysed by pyruvate dehydrogenase E1 component: pdhA, BMA10247_A0512.
3. [Dihydrolipoyllysine-residue acetyltransferase] S-acetyldihydrolipoyllysine => Acetyl-CoA + Enzyme N6-(dihydrolipoyl)lysine. Acetyl-CoA + Enzyme N6-(dihydrolipoyl)lysine <=> CoA + [Dihydrolipoyllysine-residue acetyltransferase] S-acetyldihydrolipoyllysine (R02569, EC 2.3.1.12). Catalysed by pyruvate dehydrogenase E2 component (dihydrolipoyllysine-residue acetyltransferase): aceF (BMA10247_1501).
- Alternative to steps 1-3: Pyruvate => Acetyl-CoA. Pyruvate + CoA + NAD+ <=> Acetyl-CoA + CO2 + NADH + H+ (R00209, EC 1.2.1.104). Catalysed by pyruvate dehydrogenase E1 component: pdhA, BMA10247_A0512; dihydrolipoyl dehydrogenase: lpdA_1 (BMA10247_1002), lpdA_2 (BMA10247_1500), lpdA_3 (BMA10247_A2299); pyruvate dehydrogenase E2 component (dihydrolipoyllysine-residue acetyltransferase): aceF.
4. Enzyme N6-(dihydrolipoyl)lysine <=> Enzyme N6-(lipoyl)lysine. Enzyme N6-(dihydrolipoyl)lysine + NAD+ <=> Enzyme N6-(lipoyl)lysine + NADH + H+ (R07618, EC 1.8.1.4). Catalysed by dihydrolipoyl dehydrogenase: lpdA_1, lpdA_2, lpdA_3.

Reaction sequence 2
1. Octanoyl-[acp] => [Lipoyl-carrier protein E2]-N6-octanoyl-L-lysine. Octanoyl-[acp] + Lipoyl-carrier protein E2 <=> [Lipoyl-carrier protein E2]-N6-octanoyl-L-lysine + Acyl-carrier protein (R12427, EC 2.3.1.181). Catalysed by lipoyl(octanoyl) transferase: lipB (BMA10247_3187).
2. [Lipoyl-carrier protein E2]-N6-octanoyl-L-lysine => Enzyme N6-(dihydrolipoyl)lysine. [Lipoyl-carrier protein E2]-N6-octanoyl-L-lysine + [Fe-S] cluster scaffold protein carrying a [4Fe-4S]2+ cluster + 2 S-Adenosyl-L-methionine + 2 Reduced [2Fe-2S] ferredoxin + 8 H+ <=> Enzyme N6-(dihydrolipoyl)lysine + [Fe-S] cluster scaffold protein + 2 Hydrogen sulfide + 4 Fe2+ + 2 L-Methionine + 2 5'-Deoxyadenosine + 2 Oxidized [2Fe-2S] ferredoxin (R12423, EC 2.8.1.8). Catalysed by lipoyl synthase: lipA (BMA10247_3186).
3. From the substrate of step 1: Octanoyl-[acp] => [Glycine cleavage system H]-N6-octanoyl-L-lysine. Octanoyl-[acp] + Glycine cleavage system H <=> [Glycine cleavage system H]-N6-octanoyl-L-lysine + Acyl-carrier protein (R12428, EC 2.3.1.181). Catalysed by lipoyl(octanoyl) transferase: lipB.
4. [Glycine cleavage system H]-N6-octanoyl-L-lysine => Dihydrolipoylprotein. [Glycine cleavage system H]-N6-octanoyl-L-lysine + [Fe-S] cluster scaffold protein carrying a [4Fe-4S]2+ cluster + 2 S-Adenosyl-L-methionine + 2 Reduced [2Fe-2S] ferredoxin + 8 H+ <=> Dihydrolipoylprotein + [Fe-S] cluster scaffold protein + 2 Hydrogen sulfide + 4 Fe2+ + 2 L-Methionine + 2 5'-Deoxyadenosine + 2 Oxidized [2Fe-2S] ferredoxin (R12424, EC 2.8.1.8). Catalysed by lipoyl synthase: lipA.

Reaction sequence 3
1. Glycine + Lipoylprotein <=> [Protein]-S8-aminomethyldihydrolipoyllysine + CO2 (R03425, EC 1.4.4.2). Catalysed by glycine cleavage system P protein (glycine dehydrogenase): gcvP (BMA10247_3058).
2. [Protein]-S8-aminomethyldihydrolipoyllysine + Tetrahydrofolate <=> Dihydrolipoylprotein + 5,10-Methylenetetrahydrofolate + Ammonia (R04125, EC 2.1.2.10). Catalysed by glycine cleavage system T protein (aminomethyltransferase): gcvT (BMA10247_3061).
3. Dihydrolipoylprotein <=> Lipoylprotein. Dihydrolipoylprotein + NAD+ <=> Lipoylprotein + NADH + H+ (R03815, EC 1.8.1.4). Catalysed by dihydrolipoyl dehydrogenase: lpdA_1, lpdA_2, lpdA_3.
4. From the substrate of step 2: Glycine + Tetrahydrofolate => Ammonia + 5,10-Methylenetetrahydrofolate. Glycine + Tetrahydrofolate + NAD+ <=> 5,10-Methylenetetrahydrofolate + Ammonia + CO2 + NADH + H+ (R01221, EC 1.4.1.27). Catalysed by glycine cleavage system P protein (glycine dehydrogenase): gcvP; dihydrolipoyl dehydrogenase: lpdA_1, lpdA_2, lpdA_3; glycine cleavage system T protein (aminomethyltransferase): gcvT; glycine cleavage system H protein: gcvH (BMA10247_3060).

Further reactions
- Links Enzyme N6-(dihydrolipoyl)lysine + 2-Methylpropanoyl-CoA and [Dihydrolipoyllysine-residue (2-methylpropanoyl)transferase] S-(2-methylpropanoyl)dihydrolipoyllysine. 2-Methylpropanoyl-CoA + Enzyme N6-(dihydrolipoyl)lysine <=> CoA + [Dihydrolipoyllysine-residue (2-methylpropanoyl)transferase] S-(2-methylpropanoyl)dihydrolipoyllysine (R02662, EC 2.3.1.168). Catalysed by 2-oxoisovalerate dehydrogenase E2 component (dihydrolipoyl transacylase): BMA10247_A2300.
- Links Enzyme N6-(dihydrolipoyl)lysine + (S)-2-Methylbutanoyl-CoA and [Dihydrolipoyllysine-residue (2-methylpropanoyl)transferase] S-(2-methylbutanoyl)dihydrolipoyllysine. (S)-2-Methylbutanoyl-CoA + Enzyme N6-(dihydrolipoyl)lysine <=> CoA + [Dihydrolipoyllysine-residue (2-methylpropanoyl)transferase] S-(2-methylbutanoyl)dihydrolipoyllysine (R03174, EC 2.3.1.168). Catalysed by 2-oxoisovalerate dehydrogenase E2 component (dihydrolipoyl transacylase): BMA10247_A2300.
- Links Enzyme N6-(dihydrolipoyl)lysine + 3-Methylbutanoyl-CoA and [Dihydrolipoyllysine-residue (2-methylpropanoyl)transferase] S-(3-methylbutanoyl)dihydrolipoyllysine. 3-Methylbutanoyl-CoA + Enzyme N6-(dihydrolipoyl)lysine <=> CoA + [Dihydrolipoyllysine-residue (2-methylpropanoyl)transferase] S-(3-methylbutanoyl)dihydrolipoyllysine (R04097, EC 2.3.1.168). Catalysed by 2-oxoisovalerate dehydrogenase E2 component (dihydrolipoyl transacylase): BMA10247_A2300.
- 2-Oxoglutarate + Thiamin diphosphate => 3-Carboxy-1-hydroxypropyl-ThPP. 2-Oxoglutarate + Thiamin diphosphate <=> 3-Carboxy-1-hydroxypropyl-ThPP + CO2 (R00621, EC 1.2.4.2). Catalysed by 2-oxoglutarate dehydrogenase E1 component: sucA (BMA10247_1000).
- 3-Carboxy-1-hydroxypropyl-ThPP + Enzyme N6-(lipoyl)lysine <=> [Dihydrolipoyllysine-residue succinyltransferase] S-succinyldihydrolipoyllysine + Thiamin diphosphate (R03316, EC 1.2.4.2). Catalysed by 2-oxoglutarate dehydrogenase E1 component: sucA.
- Links Thiamin diphosphate + 3-Methyl-2-oxobutanoic acid and 2-Methyl-1-hydroxypropyl-ThPP. 3-Methyl-2-oxobutanoic acid + Thiamin diphosphate <=> 2-Methyl-1-hydroxypropyl-ThPP + CO2 (R07599, EC 1.2.4.4). Catalysed by 2-oxoisovalerate dehydrogenase E1 component subunit alpha: BMA10247_A2302; 2-oxoisovalerate dehydrogenase E1 component subunit beta: BMA10247_A2301.
- Links 2-Methyl-1-hydroxypropyl-ThPP + Enzyme N6-(lipoyl)lysine and Thiamin diphosphate + [Dihydrolipoyllysine-residue (2-methylpropanoyl)transferase] S-(2-methylpropanoyl)dihydrolipoyllysine. 2-Methyl-1-hydroxypropyl-ThPP + Enzyme N6-(lipoyl)lysine <=> [Dihydrolipoyllysine-residue (2-methylpropanoyl)transferase] S-(2-methylpropanoyl)dihydrolipoyllysine + Thiamin diphosphate (R07600, EC 1.2.4.4). Catalysed by 2-oxoisovalerate dehydrogenase E1 component subunit alpha: BMA10247_A2302; 2-oxoisovalerate dehydrogenase E1 component subunit beta: BMA10247_A2301.
- Links Thiamin diphosphate + 4-Methyl-2-oxopentanoate and 3-Methyl-1-hydroxybutyl-ThPP. 4-Methyl-2-oxopentanoate + Thiamin diphosphate <=> 3-Methyl-1-hydroxybutyl-ThPP + CO2 (R07601, EC 1.2.4.4). Catalysed by 2-oxoisovalerate dehydrogenase E1 component subunit alpha: BMA10247_A2302; 2-oxoisovalerate dehydrogenase E1 component subunit beta: BMA10247_A2301.
- Links 3-Methyl-1-hydroxybutyl-ThPP + Enzyme N6-(lipoyl)lysine and Thiamin diphosphate + [Dihydrolipoyllysine-residue (2-methylpropanoyl)transferase] S-(3-methylbutanoyl)dihydrolipoyllysine. 3-Methyl-1-hydroxybutyl-ThPP + Enzyme N6-(lipoyl)lysine <=> [Dihydrolipoyllysine-residue (2-methylpropanoyl)transferase] S-(3-methylbutanoyl)dihydrolipoyllysine + Thiamin diphosphate (R07602, EC 1.2.4.4). Catalysed by 2-oxoisovalerate dehydrogenase E1 component subunit alpha: BMA10247_A2302; 2-oxoisovalerate dehydrogenase E1 component subunit beta: BMA10247_A2301.
- Links Thiamin diphosphate + (S)-3-Methyl-2-oxopentanoic acid and 2-Methyl-1-hydroxybutyl-ThPP. (S)-3-Methyl-2-oxopentanoic acid + Thiamin diphosphate <=> 2-Methyl-1-hydroxybutyl-ThPP + CO2 (R07603, EC 1.2.4.4). Catalysed by 2-oxoisovalerate dehydrogenase E1 component subunit alpha: BMA10247_A2302; 2-oxoisovalerate dehydrogenase E1 component subunit beta: BMA10247_A2301.
- Links 2-Methyl-1-hydroxybutyl-ThPP + Enzyme N6-(lipoyl)lysine and Thiamin diphosphate + [Dihydrolipoyllysine-residue (2-methylpropanoyl)transferase] S-(2-methylbutanoyl)dihydrolipoyllysine. 2-Methyl-1-hydroxybutyl-ThPP + Enzyme N6-(lipoyl)lysine <=> [Dihydrolipoyllysine-residue (2-methylpropanoyl)transferase] S-(2-methylbutanoyl)dihydrolipoyllysine + Thiamin diphosphate (R07604, EC 1.2.4.4). Catalysed by 2-oxoisovalerate dehydrogenase E1 component subunit alpha: BMA10247_A2302; 2-oxoisovalerate dehydrogenase E1 component subunit beta: BMA10247_A2301.
- [Dihydrolipoyllysine-residue succinyltransferase] S-glutaryldihydrolipoyllysine => Enzyme N6-(dihydrolipoyl)lysine + Glutaryl-CoA. Glutaryl-CoA + Enzyme N6-(dihydrolipoyl)lysine <=> CoA + [Dihydrolipoyllysine-residue succinyltransferase] S-glutaryldihydrolipoyllysine (R02571, EC 2.3.1.61). Catalysed by 2-oxoglutarate dehydrogenase E2 component (dihydrolipoamide succinyltransferase): sucB (BMA10247_1001).
- [Dihydrolipoyllysine-residue succinyltransferase] S-succinyldihydrolipoyllysine => Succinyl-CoA + Enzyme N6-(dihydrolipoyl)lysine. Succinyl-CoA + Enzyme N6-(dihydrolipoyl)lysine <=> CoA + [Dihydrolipoyllysine-residue succinyltransferase] S-succinyldihydrolipoyllysine (R02570, EC 2.3.1.61). Catalysed by 2-oxoglutarate dehydrogenase E2 component (dihydrolipoamide succinyltransferase): sucB.

This pathway is Lipoic acid metabolism - Burkholderia mallei NCTC 10247.
KEGG pathway bmn00785
Class: Metabolism > Metabolism of cofactors and vitamins

Modules complete in this genome
- Glycine cleavage system (M00621)
- Pyruvate oxidation, pyruvate => acetyl-CoA (M00307)
- Lipoic acid biosynthesis, plants and bacteria, octanoyl-ACP => dihydrolipoyl-E2/H (M00881)
